Adenosylcobalamin biosynthesis in Aquaticitalea lipolytica

Class: Cofactor biosynthesis. Proteins placed by automatic annotation (unreviewed entries).

Sub-pathway: adenosylcobalamin from cob(II)yrinate a,c-diamide
Step 2 of 7: corrinoid adenosyltransferase (EC 2.5.1.17). Genes: GCM10011531_04700 (A0A8J2X936)
  2 cob(II)yrinate a,c diamide + reduced [electron-transfer flavoprotein] + 2 ATP = 2 adenosylcob(III)yrinate a,c-diamide + 2 triphosphate + oxidized [electron-transfer flavoprotein] + 3 H(+) [RHEA:11528]
  2 cob(II)alamin + reduced [electron-transfer flavoprotein] + 2 ATP = 2 adenosylcob(III)alamin + 2 triphosphate + oxidized [electron-transfer flavoprotein] + 3 H(+) [RHEA:28671]
